Target: Sox2
Organism: Mus musculus (translated from human by orthology)
Evidence: text mining, prediction, high-throughput screens or automatic expansion of pathway diagrams; not curated as such by hand
Identifier: Q60I23

Text-mined or predicted regulation:
Igf1 (Insulin-like growth factor 1) acts on Sox2 [REACH, Sparser; PMID 28607354]
Prkci (Protein kinase C iota type) acts on Sox2 [Sparser; PMID 26754874]
Prkdc (DNA-dependent protein kinase catalytic subunit) acts on Sox2 [REACH, Sparser; PMID 34193614]
Rit1 (GTP-binding protein Rit1) acts on Sox2 [Sparser; PMID 28607354]
Irx4 (Iroquois-class homeodomain protein IRX-4) induces transcription of Sox2 [GEREDB; PMID 19111617]
Myc (Myc proto-oncogene protein) induces transcription of Sox2 [ExTRI; PMID 19736564]
Pitx3 (Pituitary homeobox 3) represses transcription of Sox2 [GEREDB; PMID 18385323]
Sox3 induces transcription of Sox2 [GEREDB; PMID 18992330]
Transcription factors without a cited paper, each regulates transcription of Sox2: Ahr, Arnt, Ascl1, Eomes, Hif1a, Nme2, Nrf1, Pax8, Pou4f2, Prdm14, Sox11, Terf2, Twist1 [ReMap, DoRothEA confidence D]; Onecut1 [JASPAR, ReMap, DoRothEA confidence C]